A KEGG organism pathway
Organism: Alteromonas marina (Prokaryotes > Bacteria > other Gammaproteobacteria > Alteromonas)
The steps and any description are KEGG's general ones. This genome's genes are matched to them by orthology.
Only part of this genome's gene assignments is listed here.

Reaction sequence 1:
1. Carbamoyl phosphate + L-Ornithine => L-Citrulline. Carbamoyl phosphate + L-Ornithine <=> Orthophosphate + L-Citrulline (R01398, EC 2.1.3.3). Catalysed by ornithine carbamoyltransferase: ACI7YQ_02020.
2. L-Citrulline + L-Aspartate => N-(L-Arginino)succinate. ATP + L-Citrulline + L-Aspartate <=> AMP + Diphosphate + N-(L-Arginino)succinate (R01954, EC 6.3.4.5). Catalysed by argininosuccinate synthase: ACI7YQ_02015.
3. N-(L-Arginino)succinate => L-Arginine + Fumarate. N-(L-Arginino)succinate <=> Fumarate + L-Arginine (R01086, EC 4.3.2.1). Catalysed by argininosuccinate lyase: argH (ACI7YQ_02010).

Reaction sequence 2 (genes listed for only part of it):
1. L-Glutamate => N-Acetyl-L-glutamate. Acetyl-CoA + L-Glutamate <=> CoA + N-Acetyl-L-glutamate (R00259, EC 2.3.1.1). Catalysed by amino-acid N-acetyltransferase: argA (ACI7YQ_02005).
2. N-Acetyl-L-glutamate => N-Acetyl-L-glutamate 5-phosphate. ATP + N-Acetyl-L-glutamate <=> ADP + N-Acetyl-L-glutamate 5-phosphate (R02649, EC 2.7.2.8). Catalysed by acetylglutamate kinase: argB (ACI7YQ_02025).
3. N-Acetyl-L-glutamate 5-phosphate => N-Acetyl-L-glutamate 5-semialdehyde. N-Acetyl-L-glutamate 5-semialdehyde + Orthophosphate + NADP+ <=> N-Acetyl-L-glutamate 5-phosphate + NADPH + H+ (R03443, EC 1.2.1.38). Catalysed by N-acetyl-gamma-glutamyl-phosphate reductase: argC (ACI7YQ_02030).
4. N-Acetyl-L-glutamate 5-semialdehyde => N-Acetylornithine. N-Acetylornithine + 2-Oxoglutarate <=> N-Acetyl-L-glutamate 5-semialdehyde + L-Glutamate (R02283, EC 2.6.1.11). Catalysed by acetylornithine/N-succinyldiaminopimelate aminotransferase: ACI7YQ_01885.
5. N-Acetylornithine + Carbamoyl phosphate => N-Acetyl-L-citrulline. Reaction R07245.
6. N-Acetyl-L-citrulline => L-Citrulline. Reaction R09107.
7. L-Citrulline + L-Aspartate => N-(L-Arginino)succinate. Reaction R01954 (ACI7YQ_02015), as in step 2 of reaction sequence 1.
8. N-(L-Arginino)succinate => L-Arginine + Fumarate. Reaction R01086 (argH), as in step 3 of reaction sequence 1.

Reaction sequence 3 (genes listed for only part of it):
1. Ammonia => L-Glutamine. ATP + L-Glutamate + Ammonia <=> ADP + Orthophosphate + L-Glutamine (R00253, EC 6.3.1.2). Catalysed by glutamine synthetase: glnA (ACI7YQ_15310).
2. L-Glutamine => Carbamoyl phosphate. 2 ATP + L-Glutamine + HCO3- + H2O <=> 2 ADP + Orthophosphate + L-Glutamate + Carbamoyl phosphate (R00575, EC 6.3.5.5). Catalysed by carbamoyl-phosphate synthase large subunit: ACI7YQ_04935, carB (ACI7YQ_06815); carbamoyl-phosphate synthase small subunit: carA (ACI7YQ_06810).
3. Carbamoyl phosphate => L-Citrulline. Reaction R01398 (ACI7YQ_02020), as in step 1 of reaction sequence 1.
4. L-Citrulline => N-(L-Arginino)succinate. Reaction R01954 (ACI7YQ_02015), as in step 2 of reaction sequence 1.
5. N-(L-Arginino)succinate => L-Arginine. Reaction R01086 (argH), as in step 3 of reaction sequence 1.
6. L-Arginine => CO2 + Ammonia. Reaction R13308.

Further reactions:
- L-Glutamate <=> Ammonia. L-Glutamate + NAD+ + H2O <=> 2-Oxoglutarate + Ammonia + NADH + H+ (R00243, EC 1.4.1.2). Catalysed by glutamate dehydrogenase: ACI7YQ_09700.
- L-Glutamate <=> Ammonia. L-Glutamate + NADP+ + H2O <=> 2-Oxoglutarate + Ammonia + NADPH + H+ (R00248, EC 1.4.1.4). Catalysed by glutamate dehydrogenase (NADP+): gdhA (ACI7YQ_08875).
- L-Glutamine => Ammonia. L-Glutamine + H2O <=> L-Glutamate + Ammonia (R00256, EC 3.5.1.2, 6.3.5.5). Catalysed by glutaminase: glsB (ACI7YQ_13315); carbamoyl-phosphate synthase large subunit: ACI7YQ_04935, carB; carbamoyl-phosphate synthase small subunit: carA.
- 2-Oxoglutarate => L-Glutamate. L-Alanine + 2-Oxoglutarate <=> Pyruvate + L-Glutamate (R00258, EC 2.6.1.2). Catalysed by alanine-synthesizing transaminase: ACI7YQ_10865.
- 2-Oxoglutarate => L-Glutamate. L-Aspartate + 2-Oxoglutarate <=> Oxaloacetate + L-Glutamate (R00355, EC 2.6.1.1). Catalysed by aspartate aminotransferase: ACI7YQ_10695.

The pathway described above: Arginine biosynthesis - Alteromonas marina
KEGG pathway amab00220
Class: Metabolism > Amino acid metabolism

Modules complete in this genome:
- Arginine biosynthesis, ornithine => arginine (M00844)
